One subsystem of KBase model GCF_000006175.1, a genome-scale metabolic model of Methanococcus voltae A3: 11 reactions and 8 genes.
The model file names no subsystems; reactions are grouped by the subsystem or pathway that their identifiers have in BiGG, VMH, KEGG or MetaCyc, so a group may be only a fragment of its pathway.

reaction | equation | compartment | EC | gene rule | PMID
S-Adenosyl-L-homocysteine hydrolase | H2O + S-Adenosyl-homocysteine <-> Homocysteine + Adenosine | cytosol | 3.3.1.1 | MVOL_RS04680 | -
5-Methyltetrahydropteroyltri-L-glutamate:L-homocysteine S-methyltransferase | Homocysteine + 5-Methyltetrahydropteroyltri-L-glutamate <-> L-Methionine + Tetrahydropteroyltri-L-glutamate | cytosol | 2.1.1.14 | MVOL_RS08340 | -
ATP:L-methionine S-adenosyltransferase | H2O + ATP + L-Methionine -> Phosphate + PPi + S-Adenosyl-L-methionine + H+ | cytosol | 2.5.1.6 | MVOL_RS06250 | -
S-adenosyl-L-methionine carboxy-lyase [(5-deoxy-5-adenosyl)(3-aminopropyl)methylsulfonium-forming] | S-Adenosyl-L-methionine + H+ -> CO2 + S-Adenosylmethioninamine | cytosol | 4.1.1.50 | MVOL_RS05730 | -
S-Adenosylmethioninamine:putrescine 3-aminopropyltransferase | Putrescine + S-Adenosylmethioninamine -> H+ + 5-Methylthioadenosine + Spermidine | cytosol | 2.5.1.16 | MVOL_RS05735 | -
S-methyl-5'-thioadenosine:phosphate S-methyl-5-thio-alpha-D-ribosyl-transferase | Phosphate + 5-Methylthioadenosine <-> Adenine + methylthioribose-1-phosphate | cytosol | 2.4.2.28 | MVOL_RS07455 | -
5-Methylthio-5-deoxy-D-ribose-1-phosphate ketol-isomerase | methylthioribose-1-phosphate <-> methylthioribulose-1-phosphate | cytosol | 5.3.1.23 | MVOL_RS06785 | -
L-methionine:oxidized-thioredoxin S-oxidoreductase | H2O + L-Methionine + trdox <-> L-Methionine S-oxide + trdrd | cytosol | 1.8.4.13, 1.8.4.14 | MVOL_RS03525 | -
Succinyl-CoA:L-homoserine O-succinyltransferase | Succinyl-CoA + L-Homoserine -> CoA + O-Succinyl-L-homoserine | cytosol | 2.3.1.46 | - | -
O4-succinyl-L-homoserine:hydrogen sulfide S-(3-amino-3-carboxypropyl)transferase | H2S + O-Succinyl-L-homoserine -> Succinate + Homocysteine | cytosol | 2.5.1.-, 2.5.1.48 | - | -
L-Cysteine hydrogen-sulfide-lyase (deaminating; pyruvate-forming) | NH3 + Pyruvate + H+ + H2S -> H2O + L-Cysteine | cytosol | 4.1.99.1, 4.4.1.1, 4.4.1.28 | - | -

Subsystem: Cysteine and methionine metabolism